Pathway: Alanine, aspartate and glutamate metabolism - Spirosoma linguale
KEGG pathway sli00250
Organism: Spirosoma linguale (Prokaryotes > Bacteria > Bacteroidota > Spirosoma)
Genes are placed on KEGG's reference pathway by orthology. The organism may not use every step.
Class: Metabolism > Amino acid metabolism

Reactions:
  Succinate semialdehyde => Succinate. Succinate semialdehyde + NAD+ + H2O <=> Succinate + NADH + H+ (R00713, EC 1.2.1.16). Catalysed by succinate-semialdehyde dehydrogenase / glutarate-semialdehyde dehydrogenase: Slin_4408.
  Succinate semialdehyde => Succinate. Succinate semialdehyde + NADP+ + H2O <=> Succinate + NADPH + H+ (R00714, EC 1.2.1.16, 1.2.1.79). Catalysed by succinate-semialdehyde dehydrogenase / glutarate-semialdehyde dehydrogenase: Slin_4408.
  L-Glutamate <=> Ammonia + 2-Oxoglutarate. L-Glutamate + NAD+ + H2O <=> 2-Oxoglutarate + Ammonia + NADH + H+ (R00243, EC 1.4.1.3). Catalysed by glutamate dehydrogenase (NAD(P)+): Slin_5648.
  L-Glutamate <=> Ammonia + 2-Oxoglutarate. L-Glutamate + NADP+ + H2O <=> 2-Oxoglutarate + Ammonia + NADPH + H+ (R00248, EC 1.4.1.13, 1.4.1.3). Catalysed by glutamate dehydrogenase (NAD(P)+): Slin_5648; glutamate synthase (NADPH) large chain: Slin_2319; glutamate synthase (NADPH) small chain: Slin_2320.
  L-Glutamine + 2-Oxoglutarate => L-Glutamate. 2 L-Glutamate + NADP+ <=> L-Glutamine + 2-Oxoglutarate + NADPH + H+ (R00114, EC 1.4.1.13). Catalysed by glutamate synthase (NADPH) large chain: Slin_2319; glutamate synthase (NADPH) small chain: Slin_2320.
  L-Glutamate => L-Glutamine. ATP + L-Glutamate + Ammonia <=> ADP + Orthophosphate + L-Glutamine (R00253, EC 6.3.1.2). Catalysed by glutamine synthetase: Slin_2431, Slin_2432, Slin_5139.
  L-Glutamine => Ammonia + L-Glutamate. L-Glutamine + H2O <=> L-Glutamate + Ammonia (R00256, EC 3.5.1.2, 6.3.5.5). Catalysed by carbamoyl-phosphate synthase large subunit: Slin_6239; carbamoyl-phosphate synthase small subunit: Slin_5758; phosphoribosylformylglycinamidine synthase subunit PurQ / glutaminase: Slin_6348.
  L-Glutamine => Carbamoyl phosphate. 2 ATP + L-Glutamine + HCO3- + H2O <=> 2 ADP + Orthophosphate + L-Glutamate + Carbamoyl phosphate (R00575, EC 6.3.5.5). Catalysed by carbamoyl-phosphate synthase large subunit: Slin_6239; carbamoyl-phosphate synthase small subunit: Slin_5758.
  2-Oxoglutaramate => 2-Oxoglutarate. 2-Oxoglutaramate + H2O <=> 2-Oxoglutarate + Ammonia (R00269, EC 3.5.1.3). Catalysed by omega-amidase: Slin_5432.
  L-Glutamine => D-Glucosamine 6-phosphate. L-Glutamine + D-Fructose 6-phosphate <=> L-Glutamate + D-Glucosamine 6-phosphate (R00768, EC 2.6.1.16). Catalysed by glutamine---fructose-6-phosphate transaminase (isomerizing): Slin_2658, Slin_4464.
  L-Glutamine => 5-Phosphoribosylamine. 5-Phosphoribosylamine + Diphosphate + L-Glutamate <=> L-Glutamine + 5-Phospho-alpha-D-ribose 1-diphosphate + H2O (R01072, EC 2.4.2.14). Catalysed by amidophosphoribosyltransferase: Slin_5971.
  (S)-1-Pyrroline-5-carboxylate <=> L-Glutamate. (S)-1-Pyrroline-5-carboxylate + NAD+ + 2 H2O <=> L-Glutamate + NADH + H+ (R00707, EC 1.2.1.88). Catalysed by 1-pyrroline-5-carboxylate dehydrogenase: Slin_5523.
  (S)-1-Pyrroline-5-carboxylate <=> L-Glutamate. (S)-1-Pyrroline-5-carboxylate + NADP+ + 2 H2O <=> L-Glutamate + NADPH + H+ (R00708, EC 1.2.1.88). Catalysed by 1-pyrroline-5-carboxylate dehydrogenase: Slin_5523.
  L-Alanine <=> Pyruvate. L-Alanine + 2-Oxoglutarate <=> Pyruvate + L-Glutamate (R00258, EC 2.6.1.2). Catalysed by alanine-synthesizing transaminase: Slin_1914.
  Pyruvate => L-Alanine. L-Alanine + NAD+ + H2O <=> Pyruvate + Ammonia + NADH + H+ (R00396, EC 1.4.1.1). Catalysed by alanine dehydrogenase: Slin_2902, Slin_2994.
  2-Oxosuccinamate => Oxaloacetate. 2-Oxosuccinamate + H2O <=> Oxaloacetate + Ammonia (R00348, EC 3.5.1.3). Catalysed by omega-amidase: Slin_5432.
  L-Aspartate <=> Oxaloacetate. L-Aspartate + 2-Oxoglutarate <=> Oxaloacetate + L-Glutamate (R00355, EC 2.6.1.1). Catalysed by aspartate aminotransferase: Slin_4403.
  L-Aspartate => Oxaloacetate. L-Aspartate + H2O + Oxygen <=> Oxaloacetate + Ammonia + Hydrogen peroxide (R00357, EC 1.4.3.16). Catalysed by L-aspartate oxidase: Slin_5132.
  L-Asparagine => L-Aspartate. L-Asparagine + H2O <=> L-Aspartate + Ammonia (R00485, EC 3.5.1.1). Catalysed by L-asparaginase: Slin_2233; L-asparaginase / beta-aspartyl-peptidase: Slin_4155.
  L-Aspartate <=> L-Asparagine. ATP + L-Aspartate + L-Glutamine + H2O <=> AMP + Diphosphate + L-Asparagine + L-Glutamate (R00578, EC 6.3.5.4). Catalysed by asparagine synthase (glutamine-hydrolysing): Slin_0568.
  L-Aspartate => N6-(1,2-Dicarboxyethyl)-AMP. GTP + IMP + L-Aspartate <=> GDP + Orthophosphate + N6-(1,2-Dicarboxyethyl)-AMP (R01135, EC 6.3.4.4). Catalysed by adenylosuccinate synthase: Slin_1608.
  N6-(1,2-Dicarboxyethyl)-AMP => Fumarate. N6-(1,2-Dicarboxyethyl)-AMP <=> Fumarate + AMP (R01083, EC 4.3.2.2). Catalysed by adenylosuccinate lyase: Slin_5955.
  L-Aspartate => N-Carbamoyl-L-aspartate. Carbamoyl phosphate + L-Aspartate <=> Orthophosphate + N-Carbamoyl-L-aspartate (R01397, EC 2.1.3.2). Catalysed by aspartate carbamoyltransferase catalytic subunit: Slin_0344.
  L-Aspartate => N-(L-Arginino)succinate. ATP + L-Citrulline + L-Aspartate <=> AMP + Diphosphate + N-(L-Arginino)succinate (R01954, EC 6.3.4.5). Catalysed by argininosuccinate synthase: Slin_0407.
  N-(L-Arginino)succinate => Fumarate. N-(L-Arginino)succinate <=> Fumarate + L-Arginine (R01086, EC 4.3.2.1). Catalysed by argininosuccinate lyase: Slin_0375.

Compounds on the reference map, across all species:
Ammonia; Pyruvate; L-Glutamate; 2-Oxoglutarate; Oxaloacetate; L-Alanine; Succinate; L-Aspartate; L-Glutamine; Fumarate; L-Asparagine; Citrate; Carbamoyl phosphate; Succinate semialdehyde; 4-Aminobutanoate; D-Glucosamine 6-phosphate; D-Aspartate; N-Carbamoyl-L-aspartate; 2-Oxoglutaramate; N-Acetyl-L-aspartate; 2-Oxosuccinamate; 5-Phosphoribosylamine; N-(L-Arginino)succinate; N6-(1,2-Dicarboxyethyl)-AMP; (S)-1-Pyrroline-5-carboxylate; N-Acetylaspartylglutamate; beta-Citryl-L-glutamate; N-Acetylaspartylglutamylglutamate

Related pathways:
  Glycolysis / Gluconeogenesis; Citrate cycle (TCA cycle); Arginine biosynthesis; Purine metabolism; Pyrimidine metabolism; Glycine, serine and threonine metabolism; Monobactam biosynthesis; Lysine biosynthesis; Arginine and proline metabolism; Histidine metabolism; beta-Alanine metabolism; Cyanoamino acid metabolism; D-Amino acid metabolism; Glutathione metabolism; Amino sugar and nucleotide sugar metabolism; Pyruvate metabolism; Glyoxylate and dicarboxylate metabolism; Butanoate metabolism; C5-Branched dibasic acid metabolism; Nicotinate and nicotinamide metabolism; Pantothenate and CoA biosynthesis; Porphyrin metabolism; Nitrogen metabolism
